# Amino acid metabolism > degradation > branched-chain amino acid > branched-chain alpha-keto acid dehydrogenase complex > E1 2-oxoisovalerate dehydrogenase subcomplex > subunit beta

Organism: Secale cereale
Source: MapMan bin assignment (PLAZA 5.0)

Genes assigned to this bin (1):
- GWHGASIY023588

Identifier: 4.2.7.2.1.2
Parent bin: Amino acid metabolism > degradation > branched-chain amino acid > branched-chain alpha-keto acid dehydrogenase complex > E1 2-oxoisovalerate dehydrogenase subcomplex
